CMP-3-deoxy-D-manno-octulosonate biosynthesis in Hydrocarboniclastica marina

Class: Nucleotide-sugar biosynthesis. Proteins placed by automatic annotation (unreviewed entries).

Sub-pathway: CMP-3-deoxy-D-manno-octulosonate from 3-deoxy-D-manno-octulosonate and CTP
Step 1 of 1: 3-deoxy-manno-octulosonate cytidylyltransferase (EC 2.7.7.38). Genes: kdsB (soil367_10395, A0A4P7XH03)
  3-deoxy-alpha-D-manno-oct-2-ulosonate + CTP = CMP-3-deoxy-beta-D-manno-octulosonate + diphosphate [RHEA:23448]
